MapMan bin: Carbohydrate metabolism > nucleotide sugar biosynthesis > UDP-D-glucuronic acid biosynthesis > myo-inositol oxidation pathway (MIOP) > myo-inositol oxygenase
Species: Chenopodium quinoa
Database: MapMan bin assignment (PLAZA 5.0)
Identifier: 3.13.3.2.1
Parent bin: Carbohydrate metabolism > nucleotide sugar biosynthesis > UDP-D-glucuronic acid biosynthesis > myo-inositol oxidation pathway (MIOP)

Genes assigned to this bin (4):
- AUR62031966
- AUR62021354
- LOC110692313 (inositol oxygenase 1-like)
- AUR62022251
